2-deoxy-D-ribose 1-phosphate degradation in Boudabousia tangfeifanii

Class: Carbohydrate degradation. Proteins placed by automatic annotation (unreviewed entries).

Sub-pathway: D-glyceraldehyde 3-phosphate and acetaldehyde from 2-deoxy-alpha-D-ribose 1-phosphate
Step 2 of 2: deoxyribose-phosphate aldolase (EC 4.1.2.4). Genes: deoC (BK816_06555, A0A1D9MLC1)
  2-deoxy-D-ribose 5-phosphate = D-glyceraldehyde 3-phosphate + acetaldehyde [RHEA:12821]
